Pathway: O-Antigen repeat unit biosynthesis - Bifidobacterium aquikefiricola
KEGG pathway baqk00542
Organism: Bifidobacterium aquikefiricola (Prokaryotes > Bacteria > Actinomycetota > Bifidobacterium)
Projected from a reference pathway through KEGG orthologs, so not all of it need apply to this organism.
Only part of this genome's gene assignments is listed here.
Class: Metabolism > Glycan biosynthesis and metabolism

Genes
- QN215_03500: MraY family glycosyltransferase [K02851; EC 2.7.8.33, 2.7.8.35]
